# Glycine, serine and threonine metabolism - Pseudomonas eucalypticola
KEGG pathway pez00260
Organism: Pseudomonas eucalypticola (Prokaryotes > Bacteria > other Gammaproteobacteria > Pseudomonas)
The steps and any description are KEGG's general ones. This genome's genes are matched to them by orthology.
Class: Metabolism > Amino acid metabolism

Serine is derived from 3-phospho-D-glycerate, an intermediate of glycolysis, and glycine is derived from serine. Threonine is an essential amino acid, which animals cannot synthesize. In bacteria and plants, threonine is derived from aspartate.

[Betaine degradation, bacteria, betaine => pyruvate (module M00975, complete in this genome)]
Step 1: Betaine => N,N-Dimethylglycine. Betaine + NADH + H+ + Oxygen <=> N,N-Dimethylglycine + NAD+ + Formaldehyde + H2O (R13016, EC 1.14.13.251). Catalysed by glycine betaine monooxygenase A: gbcA (HWQ56_26640); glycine betaine monooxygenase B: gbcB (HWQ56_26635).
Step 2: N,N-Dimethylglycine => Sarcosine. N,N-Dimethylglycine + 2 Oxidized ferredoxin + H2O <=> Sarcosine + Formaldehyde + 2 Reduced ferredoxin + 2 H+ (R13028, EC 1.5.7.3). Catalysed by N,N-dimethylglycine/sarcosine dehydrogenase: dgcA (HWQ56_26670); N,N-dimethylglycine/sarcosine dehydrogenase ferredoxin subunit: dgcB (HWQ56_26665); N,N-dimethylglycine/sarcosine catabolism electron transfer flavoprotein subunit alpha: HWQ56_26660; N,N-dimethylglycine/sarcosine catabolism electron transfer flavoprotein subunit beta: HWQ56_26655.
Step 3: Sarcosine => Glycine. Sarcosine + H2O + Oxygen <=> Glycine + Formaldehyde + Hydrogen peroxide (R00610, EC 1.5.3.1). Catalysed by sarcosine oxidase: solA (HWQ56_16735); sarcosine oxidase, subunit alpha: HWQ56_04190, HWQ56_26590; sarcosine oxidase, subunit beta: HWQ56_04200, HWQ56_26600; sarcosine oxidase, subunit delta: HWQ56_04195, HWQ56_26595; sarcosine oxidase, subunit gamma: HWQ56_04185, HWQ56_26585. Alternatively: Sarcosine + Tetrahydrofolate + Oxygen <=> Glycine + 5,10-Methylenetetrahydrofolate + Hydrogen peroxide (R12967, EC 1.5.3.24). Catalysed by sarcosine oxidase, subunit alpha: HWQ56_04190, HWQ56_26590; sarcosine oxidase, subunit beta: HWQ56_04200, HWQ56_26600; sarcosine oxidase, subunit delta: HWQ56_04195, HWQ56_26595; sarcosine oxidase, subunit gamma: HWQ56_04185, HWQ56_26585. Alternatively: Sarcosine + 2 Oxidized ferredoxin + H2O <=> Glycine + Formaldehyde + 2 Reduced ferredoxin + 2 H+ (R13029, EC 1.5.7.3). Catalysed by N,N-dimethylglycine/sarcosine dehydrogenase: dgcA; N,N-dimethylglycine/sarcosine dehydrogenase ferredoxin subunit: dgcB; N,N-dimethylglycine/sarcosine catabolism electron transfer flavoprotein subunit alpha: HWQ56_26660; N,N-dimethylglycine/sarcosine catabolism electron transfer flavoprotein subunit beta: HWQ56_26655.
Step 4: Glycine <=> L-Serine. 5,10-Methylenetetrahydrofolate + Glycine + H2O <=> Tetrahydrofolate + L-Serine (R00945, EC 2.1.2.1). Catalysed by glycine hydroxymethyltransferase: HWQ56_23230, HWQ56_24910, HWQ56_26605.
Step 5: L-Serine => Pyruvate. L-Serine <=> Pyruvate + Ammonia (R00220, EC 4.3.1.17, 4.3.1.19). Catalysed by L-serine dehydratase: HWQ56_05235, HWQ56_26750; threonine dehydratase: HWQ56_12795, ilvA (HWQ56_19990), ilvA (HWQ56_27590).

[Threonine biosynthesis, aspartate => homoserine => threonine (module M00018, complete in this genome)]
Step 1: L-Aspartate => 4-Phospho-L-aspartate. ATP + L-Aspartate <=> ADP + 4-Phospho-L-aspartate (R00480, EC 2.7.2.4). Catalysed by aspartate kinase: HWQ56_07130.
Step 2: 4-Phospho-L-aspartate => L-Aspartate 4-semialdehyde. L-Aspartate 4-semialdehyde + Orthophosphate + NADP+ <=> 4-Phospho-L-aspartate + NADPH + H+ (R02291, EC 1.2.1.11). Catalysed by aspartate-semialdehyde dehydrogenase: asd (HWQ56_07610).
Step 3: L-Aspartate 4-semialdehyde <=> L-Homoserine. L-Homoserine + NAD+ <=> L-Aspartate 4-semialdehyde + NADH + H+ (R01773, EC 1.1.1.3). Catalysed by homoserine dehydrogenase: HWQ56_05990. Alternatively: L-Homoserine + NADP+ <=> L-Aspartate 4-semialdehyde + NADPH + H+ (R01775, EC 1.1.1.3). Catalysed by homoserine dehydrogenase: HWQ56_05990.
Step 4: L-Homoserine => O-Phospho-L-homoserine. ATP + L-Homoserine <=> ADP + O-Phospho-L-homoserine (R01771, EC 2.7.1.39). Catalysed by homoserine kinase type II: HWQ56_00405.
Step 5: O-Phospho-L-homoserine => L-Threonine. O-Phospho-L-homoserine + H2O <=> L-Threonine + Orthophosphate (R01466, EC 4.2.3.1). Catalysed by threonine synthase: HWQ56_05995.

[Serine biosynthesis, glycerate-3P => serine (module M00020, complete in this genome)]
Step 1: 3-Phospho-D-glycerate <=> 3-Phosphonooxypyruvate. 3-Phospho-D-glycerate + NAD+ <=> 3-Phosphonooxypyruvate + NADH + H+ (R01513, EC 1.1.1.95). Catalysed by D-3-phosphoglycerate dehydrogenase / 2-oxoglutarate reductase: HWQ56_10845, HWQ56_18845, serA (HWQ56_27615).
Step 2: 3-Phosphonooxypyruvate <=> O-Phospho-L-serine. O-Phospho-L-serine + 2-Oxoglutarate <=> 3-Phosphonooxypyruvate + L-Glutamate (R04173, EC 2.6.1.52). Catalysed by phosphoserine aminotransferase: serC (HWQ56_21420).
Step 3: O-Phospho-L-serine => L-Serine. O-Phospho-L-serine + H2O <=> L-Serine + Orthophosphate (R00582, EC 3.1.3.3). Catalysed by phosphoserine phosphatase: serB (HWQ56_02685).

[Betaine biosynthesis, choline => betaine (module M00555, complete in this genome)]
Step 1: Choline => Betaine aldehyde. Choline + Acceptor <=> Betaine aldehyde + Reduced acceptor (R01025, EC 1.1.99.1). Catalysed by choline dehydrogenase: betA (HWQ56_26785).
Step 2: Betaine aldehyde => Betaine. Betaine aldehyde + NAD+ + H2O <=> Betaine + NADH + 2 H+ (R02565, EC 1.2.1.8). Catalysed by betaine-aldehyde dehydrogenase: HWQ56_23510, betB (HWQ56_26780). Alternatively: Betaine aldehyde + NADP+ + H2O <=> Betaine + NADPH + 2 H+ (R02566, EC 1.2.1.8). Catalysed by betaine-aldehyde dehydrogenase: HWQ56_23510, betB.

[Glycine cleavage system (module M00621, complete in this genome)]
Step 1: Glycine + Lipoylprotein <=> [Protein]-S8-aminomethyldihydrolipoyllysine + CO2 (R03425, EC 1.4.4.2). Catalysed by glycine cleavage system P protein (glycine dehydrogenase): HWQ56_01565, gcvP (HWQ56_05240).
Step 2: [Protein]-S8-aminomethyldihydrolipoyllysine + Tetrahydrofolate <=> Dihydrolipoylprotein + 5,10-Methylenetetrahydrofolate + Ammonia (R04125, EC 2.1.2.10). Catalysed by glycine cleavage system T protein (aminomethyltransferase): gcvT (HWQ56_01555), gcvT (HWQ56_05230).
Step 3: Dihydrolipoylprotein => Lipoylprotein. Dihydrolipoylprotein + NAD+ <=> Lipoylprotein + NADH + H+ (R03815, EC 1.8.1.4). Catalysed by dihydrolipoyl dehydrogenase: lpdA (HWQ56_08705).
Step 4: From the substrate of step 2: Glycine + Tetrahydrofolate => Ammonia + 5,10-Methylenetetrahydrofolate. Glycine + Tetrahydrofolate + NAD+ <=> 5,10-Methylenetetrahydrofolate + Ammonia + CO2 + NADH + H+ (R01221, EC 1.4.1.27). Catalysed by glycine cleavage system P protein (glycine dehydrogenase): HWQ56_01565, gcvP; dihydrolipoyl dehydrogenase: lpdA; glycine cleavage system T protein (aminomethyltransferase): gcvT; glycine cleavage system H protein: gcvH (HWQ56_01560), gcvH (HWQ56_05245).

[Further reactions]
L-Aspartate 4-semialdehyde => L-2,4-Diaminobutanoate. L-Glutamate + L-Aspartate 4-semialdehyde <=> 2-Oxoglutarate + L-2,4-Diaminobutanoate (R06977, EC 2.6.1.76). Catalysed by diaminobutyrate-2-oxoglutarate transaminase: HWQ56_05745, HWQ56_11560.
L-Threonine <=> Glycine. L-Threonine <=> Glycine + Acetaldehyde (R00751, EC 4.1.2.48). Catalysed by threonine aldolase: HWQ56_26610.
Aminoacetone => Methylglyoxal. Aminoacetone + H2O + Oxygen <=> Methylglyoxal + Ammonia + Hydrogen peroxide (R02529, EC 1.4.3.21, 1.4.3.4). Catalysed by monoamine oxidase: HWQ56_13385; primary-amine oxidase: tynA (HWQ56_15110).
Glycine <=> L-Allothreonine. L-Allothreonine <=> Glycine + Acetaldehyde (R06171, EC 4.1.2.48). Catalysed by threonine aldolase: HWQ56_26610.
L-Allothreonine => L-2-Amino-3-oxobutanoic acid. L-Allothreonine + NADP+ <=> L-2-Amino-3-oxobutanoic acid + NADPH + H+ (R10851, EC 1.1.1.381). Catalysed by 3-hydroxy acid dehydrogenase / malonic semialdehyde reductase: HWQ56_02935.
L-Threonine => 2-Oxobutanoate. L-Threonine <=> 2-Oxobutanoate + Ammonia (R00996, EC 4.3.1.19). Catalysed by threonine dehydratase: HWQ56_12795, ilvA.
L-Serine => Phosphatidylserine. CDP-diacylglycerol + L-Serine <=> CMP + Phosphatidylserine (R01800, EC 2.7.8.8). Catalysed by CDP-diacylglycerol---serine O-phosphatidyltransferase: pssA (HWQ56_04045).
L-Serine => L-Tryptophan. L-Serine + Indoleglycerol phosphate <=> L-Tryptophan + D-Glyceraldehyde 3-phosphate + H2O (R02722, EC 4.2.1.20). Catalysed by tryptophan synthase alpha chain: HWQ56_00175; tryptophan synthase beta chain: trpB (HWQ56_00180).
D-Glycerate <=> Hydroxypyruvate. D-Glycerate + NAD+ <=> Hydroxypyruvate + NADH + H+ (R01388, EC 1.1.1.29, 1.1.1.81). Catalysed by glycerate dehydrogenase: HWQ56_04705; glyoxylate/hydroxypyruvate/2-ketogluconate reductase: HWQ56_04945; glyoxylate/hydroxypyruvate reductase: HWQ56_16940.
D-Glycerate <=> Hydroxypyruvate. D-Glycerate + NADP+ <=> Hydroxypyruvate + NADPH + H+ (R01392, EC 1.1.1.79, 1.1.1.81). Catalysed by glyoxylate/hydroxypyruvate/2-ketogluconate reductase: HWQ56_04945; glyoxylate/hydroxypyruvate reductase: HWQ56_16940.
D-Glycerate => 2-Phospho-D-glycerate. D-Glycerate + ATP <=> 2-Phospho-D-glycerate + ADP (R08572, EC 2.7.1.165). Catalysed by glycerate 2-kinase: HWQ56_15650.
2-Phospho-D-glycerate <=> 3-Phospho-D-glycerate (R01518, EC 5.4.2.12). Catalysed by 2,3-bisphosphoglycerate-independent phosphoglycerate mutase: HWQ56_01970.

[Compounds on the reference map, across all species]
CO2; Ammonia; Pyruvate; Glycine; Glyoxylate; L-Aspartate; L-Serine; L-Tryptophan; L-Cysteine; Tetrahydrofolate; 2-Oxobutanoate; Choline; 5,10-Methylenetetrahydrofolate; Hydroxypyruvate; L-Threonine; 3-Phospho-D-glycerate; Sarcosine; D-Glycerate; L-Homoserine; Creatine; 5-Aminolevulinate; L-Aspartate 4-semialdehyde; Methylglyoxal; Betaine aldehyde; Guanidinoacetate; 2-Phospho-D-glycerate; Betaine; D-Serine; 1,3-Diaminopropane; O-Phospho-L-serine; N,N-Dimethylglycine; O-Phospho-L-homoserine; [Protein]-S8-aminomethyldihydrolipoyllysine; Aminoacetone; Lipoylprotein; L-Cystathionine; Phosphatidylserine; Dihydrolipoylprotein; 4-Phospho-L-aspartate; (R)-1-Aminopropan-2-ol; 3-Phosphonooxypyruvate; L-2,4-Diaminobutanoate; L-2-Amino-3-oxobutanoic acid; L-Allothreonine; Ectoine; N(gamma)-Acetyldiaminobutyrate; 5-Hydroxyectoine; N(alpha)-Acetyl-L-2,4-diaminobutyrate

[Modules complete in this genome]
Serine biosynthesis, glycerate-3P => serine (M00020)
Threonine biosynthesis, aspartate => homoserine => threonine (M00018)
Betaine biosynthesis, choline => betaine (M00555)
Glycine cleavage system (M00621)
Betaine degradation, bacteria, betaine => pyruvate (M00975)

[Related pathways]
Glycolysis / Gluconeogenesis; Citrate cycle (TCA cycle); Purine metabolism; Alanine, aspartate and glutamate metabolism; Cysteine and methionine metabolism; Valine, leucine and isoleucine biosynthesis; Lysine biosynthesis; Arginine and proline metabolism; Cyanoamino acid metabolism; D-Amino acid metabolism; Glycerophospholipid metabolism; Pyruvate metabolism; Glyoxylate and dicarboxylate metabolism; Propanoate metabolism; Methane metabolism; Porphyrin metabolism; Sulfur metabolism
